C21-steroid hormone metabolism in Collichthys lucidus

Class: Lipid metabolism. Proteins placed by automatic annotation (unreviewed entries).

Member: cholesterol monooxygenase (side-chain-cleaving) (EC 1.14.15.6). Genes: D9C73_007573 (A0A4U5UFL1)
  6 reduced [adrenodoxin] + cholesterol + 3 O2 + 6 H(+) = 4-methylpentanal + pregnenolone + 6 oxidized [adrenodoxin] + 4 H2O [RHEA:35739]
